Pyrimidine synthesis in Neisseria elongata subsp glycolytica ATCC 29315
Subsystem of AGORA2 Neisseria elongata subsp glycolytica ATCC 29315, a genome-scale metabolic model of Neisseria elongata subsp glycolytica ATCC 29315, version 2.01. It holds 10 reactions and 16 genes.
Reactions are grouped by the subsystem they have in other AGORA2 strains.

reaction | equation | compartment | EC | gene rule | PMID
CBPS: Carbamoyl-Phosphate Synthase (Glutamine-Hydrolysing) | 2 ATP + L-glutamine + H2O + Bicarbonate → 2 ADP + Carbamoyl phosphate + L-glutamate + 2 H+ + phosphate | cytoplasm | 6.3.5.5 | 546263.3.1275_1.peg or 546263.3.294_4.peg | -
ASPCT: aspartate carbamoyltransferase | L-aspartate + Carbamoyl phosphate → N-Carbamoyl-L-aspartate + H+ + phosphate | cytoplasm | 2.1.3.2 | 546263.3.950_5.peg | -
DHORTS: Dihydroorotase | (S)-dihydroorotate + H2O ⇌ N-Carbamoyl-L-aspartate + H+ | cytoplasm | 3.5.2.3 | 546263.3.2123_6.peg | -
CTPS2: CTP Synthase (Glutamine) | ATP + L-glutamine + H2O + UTP → ADP + CTP + L-glutamate + 2 H+ + phosphate | cytoplasm | 6.3.4.2 | 546263.3.679_19.peg | -
DHORD2: dihydoorotic acid dehydrogenase (quinone8) | (S)-dihydroorotate + Ubiquinone-8 → Orotate + Ubiquinol-8 | cytoplasm | 1.3.5.2 | 546263.3.56_7.peg | -
OROTPT: Orotidine-5-phosphate pyrophosphate phosphoribosyltransferase | Orotate + 5-Phospho-alpha-D-ribose 1-diphosphate → Orotidine 5-phosphate + Diphosphate | cytoplasm | 2.4.2.10 | 546263.3.885_13.peg | -
OMPDC: Orotidine-5-Phosphate Decarboxylase | H+ + Orotidine 5-phosphate → CO2 + UMP | cytoplasm | 4.1.1.23 | 546263.3.985_14.peg | -
DHORD5: dihydroorotic acid (menaquinone-8) | (S)-dihydroorotate + Menaquinone 8 → Menaquinol 8 + Orotate | cytoplasm | 1.3.5.2 | 546263.3.56_7.peg | -
TMDK2: thymidine kinase GTPThymidine | GTP + Thymidine → dTMP + GDP + H+ | cytoplasm | 2.7.1.21 | - | -
YUMPS: yUMP synthetase | alpha-D-Ribose 5-phosphate + uracil ⇌ H2O + Pseudouridine 5-phosphate | cytoplasm | 4.2.1.70 | ((g.2182.peg.971 or g.2182.peg.2159) and g.2182.peg.1107) or (g.2182.peg.2017 and g.2182.peg.208 and g.2182.peg.2190 and g.2182.peg.350 and unknown gene and g.2182.peg.121) | -